ADP-L-glycero-beta-D-manno-heptose biosynthesis in Pseudomonas bharatica CSV86

Class: Nucleotide-sugar biosynthesis. Proteins placed by automatic annotation (unreviewed entries).

Sub-pathway: ADP-L-glycero-beta-D-manno-heptose from D-glycero-beta-D-manno-heptose 7-phosphate
Step 3 of 4: D-glycero-beta-D-manno-heptose 1-phosphate adenylyltransferase (EC 2.7.7.70); D-glycero-beta-D-manno-heptose-7-phosphate kinase (EC 2.7.1.167). Genes: hldE (CSV86_023335, L1M106)
  D-glycero-beta-D-manno-heptose 1-phosphate + ATP + H(+) = ADP-D-glycero-beta-D-manno-heptose + diphosphate [RHEA:27465]
  D-glycero-beta-D-manno-heptose 7-phosphate + ATP = D-glycero-beta-D-manno-heptose 1,7-bisphosphate + ADP + H(+) [RHEA:27473]
